Glycerophospholipid metabolism in Alicyclobacillus acidocaldarius subsp acidocaldarius DSM 446
Subsystem of EMBL GEMs Alicyclobacillus acidocaldarius subsp acidocaldarius DSM 446, a genome-scale metabolic model of Alicyclobacillus acidocaldarius subsp acidocaldarius DSM 446. It holds 122 reactions and 17 genes.
The model file names no subsystems; reactions are grouped by the subsystem or pathway that their identifiers have in BiGG, VMH, KEGG or MetaCyc, so a group may be only a fragment of its pathway.

1. Acyl-(acyl carrier protein):phosphate acyltransferase (C12:0) (ACPPAT120)
   Dodecanoyl-ACP (n-C12:0ACP) + H+ + Phosphate -> Acyl carrier protein + Dodecanoly-phosphate (n-C12:0)  (cytosol)
   Genes: WP_012810700.1

2. Acyl-phosphate:glycerol-3-phosphate acyltransferase (C12:0) (APG3PAT120)
   Dodecanoly-phosphate (n-C12:0) + Glycerol 3-phosphate -> 1-dodecanoyl-sn-glycerol 3-phosphate + H+ + Phosphate  (cytosol)
   Genes: WP_012811011.1

3. 1-tetradecanoyl-sn-glycerol 3-phosphate O-acyltransferase (n-C12:0) (AGPAT120), EC 2.3.1.51
   1-dodecanoyl-sn-glycerol 3-phosphate + Dodecanoyl-ACP (n-C12:0ACP) -> Acyl carrier protein + 1,2-didodecanoyl-sn-glycerol 3-phosphate  (cytosol)
   Genes: WP_012811015.1

4. CDP-diacylglycerol synthetase (n-C12:0) (DASYN120), EC 2.7.7.41
   CTP + H+ + 1,2-didodecanoyl-sn-glycerol 3-phosphate -> CDP-1,2-didodecanoylglycerol + Diphosphate  (cytosol)
   Genes: WP_012810767.1 or WP_012810777.1

5. Phosphatidylglycerol synthase (n-C12:0) (PGSA120), EC 2.7.8.5
   CDP-1,2-didodecanoylglycerol + Glycerol 3-phosphate -> CMP + H+ + Phosphatidylglycerophosphate (didodecanoyl, n-C12:0)  (cytosol)
   Genes: WP_012811960.1

6. Phosphatidylserine syntase (n-C12:0) (PSSA120), EC 2.7.8.8
   CDP-1,2-didodecanoylglycerol + L-Serine -> CMP + H+ + Phosphatidylserine (didodecanoyl, n-C12:0)  (cytosol)
   Genes: WP_012811951.1

7. Phosphatidylserine decarboxylase (n-C12:0) (PSD120), EC 4.1.1.65
   H+ + Phosphatidylserine (didodecanoyl, n-C12:0) -> CO2 + Phosphatidylethanolamine (didodecanoyl, n-C12:0)  (cytosol)
   Genes: WP_012810693.1

8. Acyl-(acyl carrier protein):phosphate acyltransferase (C14:0) (ACPPAT140)
   H+ + Myristoyl-ACP (n-C14:0ACP) + Phosphate -> Acyl carrier protein + Tetradecanoyl-phosphate (n-C14:0)  (cytosol)
   Genes: WP_012810700.1

9. Acyl-phosphate:glycerol-3-phosphate acyltransferase (C14:0) (APG3PAT140)
   Glycerol 3-phosphate + Tetradecanoyl-phosphate (n-C14:0) -> 1-tetradecanoyl-sn-glycerol 3-phosphate + H+ + Phosphate  (cytosol)
   Genes: WP_012811011.1

10. 1-tetradecanoyl-sn-glycerol 3-phosphate O-acyltransferase (n-C14:0) (AGPAT140), EC 2.3.1.51
   1-tetradecanoyl-sn-glycerol 3-phosphate + Myristoyl-ACP (n-C14:0ACP) -> Acyl carrier protein + 1,2-ditetradecanoyl-sn-glycerol 3-phosphate  (cytosol)
   Genes: WP_012811015.1

11. CDP-diacylglycerol synthetase (n-C14:0) (DASYN140), EC 2.7.7.41
   CTP + H+ + 1,2-ditetradecanoyl-sn-glycerol 3-phosphate -> CDP-1,2-ditetradecanoylglycerol + Diphosphate  (cytosol)
   Genes: WP_012810767.1 or WP_012810777.1

12. Phosphatidylglycerol synthase (n-C14:0) (PGSA140)
   CDP-1,2-ditetradecanoylglycerol + Glycerol 3-phosphate -> CMP + H+ + Phosphatidylglycerophosphate (ditetradecanoyl, n-C14:0)  (cytosol)
   Genes: WP_012811960.1

13. Phosphatidylserine syntase (n-C14:0) (PSSA140)
   CDP-1,2-ditetradecanoylglycerol + L-Serine -> CMP + H+ + Phosphatidylserine (ditetradecanoyl, n-C14:0)  (cytosol)
   Genes: WP_012811951.1

14. Phosphatidylserine decarboxylase (n-C14:0) (PSD140)
   H+ + Phosphatidylserine (ditetradecanoyl, n-C14:0) -> CO2 + Phosphatidylethanolamine (ditetradecanoyl, n-C14:0)  (cytosol)
   Genes: WP_012810693.1

15. Acyl-(acyl carrier protein):phosphate acyltransferase (C14:1) (ACPPAT141)
   H+ + Phosphate + Cis-tetradec-7-enoyl-[acyl-carrier protein] (n-C14:1) -> Acyl carrier protein + Tetradecanoyl-phosphate (n-C14:1)  (cytosol)
   Genes: WP_012810700.1

16. Acyl-phosphate:glycerol-3-phosphate acyltransferase (C14:1) (APG3PAT141)
   Glycerol 3-phosphate + Tetradecanoyl-phosphate (n-C14:1) -> 1-tetradec-7-enoyl-sn-glycerol 3-phosphate + H+ + Phosphate  (cytosol)
   Genes: WP_012811011.1

17. 1-tetradec-7-enoyl-sn-glycerol 3-phosphate O-acyltransferase (n-C14:1) (AGPAT141), EC 2.3.1.51
   1-tetradec-7-enoyl-sn-glycerol 3-phosphate + Cis-tetradec-7-enoyl-[acyl-carrier protein] (n-C14:1) -> Acyl carrier protein + 1,2-ditetradec-7-enoyl-sn-glycerol 3-phosphate  (cytosol)
   Genes: WP_012811015.1

18. CDP-diacylglycerol synthetase (n-C14:1) (DASYN141), EC 2.7.7.41
   CTP + H+ + 1,2-ditetradec-7-enoyl-sn-glycerol 3-phosphate -> CDP-1,2-ditetradec-7-enoylglycerol + Diphosphate  (cytosol)
   Genes: WP_012810767.1

19. Phosphatidylglycerol synthase (n-C14:1) (PGSA141)
   CDP-1,2-ditetradec-7-enoylglycerol + Glycerol 3-phosphate -> CMP + H+ + Phosphatidylglycerophosphate (ditetradec-7-enoyl, n-C14:1)  (cytosol)
   Genes: WP_012811960.1

20. Phosphatidylserine syntase (n-C14:1) (PSSA141)
   CDP-1,2-ditetradec-7-enoylglycerol + L-Serine -> CMP + H+ + Phosphatidylserine (ditetradec-7-enoyl, n-C14:1)  (cytosol)
   Genes: WP_012811951.1

21. Phosphatidylserine decarboxylase (n-C14:1) (PSD141)
   H+ + Phosphatidylserine (ditetradec-7-enoyl, n-C14:1) -> CO2 + Phosphatidylethanolamine (ditetradec-7-enoyl, n-C14:1)  (cytosol)
   Genes: WP_012810693.1

22. Acyl-(acyl carrier protein):phosphate acyltransferase (C16:0) (ACPPAT160)
   H+ + Palmitoyl-ACP (n-C16:0ACP) + Phosphate -> Acyl carrier protein + Hexadecanoyl-phosphate (n-C16:0)  (cytosol)
   Genes: WP_012810700.1

23. Acyl-phosphate:glycerol-3-phosphate acyltransferase (C16:0) (APG3PAT160)
   Glycerol 3-phosphate + Hexadecanoyl-phosphate (n-C16:0) -> 1-hexadecanoyl-sn-glycerol 3-phosphate + H+ + Phosphate  (cytosol)
   Genes: WP_012811011.1

24. 1-hexadecanoyl-sn-glycerol 3-phosphate O-acyltransferase (n-C16:0) (AGPAT160), EC 2.3.1.51
   1-hexadecanoyl-sn-glycerol 3-phosphate + Palmitoyl-ACP (n-C16:0ACP) -> Acyl carrier protein + 1,2-dihexadecanoyl-sn-glycerol 3-phosphate  (cytosol)
   Genes: WP_012811015.1

25. CDP-diacylglycerol synthetase (n-C16:0) (DASYN160), EC 2.7.7.41
   CTP + H+ + 1,2-dihexadecanoyl-sn-glycerol 3-phosphate -> CDP-1,2-dihexadecanoylglycerol + Diphosphate  (cytosol)
   Genes: WP_012810767.1 or WP_012810777.1

26. CDPPT160
   CDP-1,2-dihexadecanoylglycerol + Myo-Inositol -> CMP + H+ + Phosphatidyl 1D myo inositol  (cytosol)

27. Phosphatidylglycerol synthase (n-C16:0) (PGSA160), EC 2.7.8.5
   CDP-1,2-dihexadecanoylglycerol + Glycerol 3-phosphate -> CMP + H+ + Phosphatidylglycerophosphate (dihexadecanoyl, n-C16:0)  (cytosol)
   Genes: WP_012811960.1

28. Phosphatidylserine syntase (n-C16:0) (PSSA160), EC 2.7.8.8
   CDP-1,2-dihexadecanoylglycerol + L-Serine -> CMP + H+ + Phosphatidylserine (dihexadecanoyl, n-C16:0)  (cytosol)
   Genes: WP_012811951.1

29. Phosphatidylserine decarboxylase (n-C16:0) (PSD160), EC 4.1.1.65
   H+ + Phosphatidylserine (dihexadecanoyl, n-C16:0) -> CO2 + Phosphatidylethanolamine (dihexadecanoyl, n-C16:0)  (cytosol)
   Genes: WP_012810693.1

30. Phosphatidate phosphatase (n-C16:0) (PAPA160), EC 3.1.3.4
   H2O + 1,2-dihexadecanoyl-sn-glycerol 3-phosphate -> 1,2-Diacyl-sn-glycerol (dihexadecanoyl, n-C16:0) + Phosphate  (cytosol)
   Genes: WP_012811129.1

31. Diacylglycerol kinase (n-C16:0) (DAGK160), EC 2.7.1.107
   1,2-Diacyl-sn-glycerol (dihexadecanoyl, n-C16:0) + ATP -> ADP + H+ + 1,2-dihexadecanoyl-sn-glycerol 3-phosphate  (cytosol)
   Genes: WP_012811268.1

32. Acyl-(acyl carrier protein):phosphate acyltransferase (C16:1) (ACPPAT161)
   H+ + Cis-hexadec-9-enoyl-[acyl-carrier protein] (n-C16:1) + Phosphate -> Acyl carrier protein + Hexadecanoyl-phosphate (n-C16:1)  (cytosol)
   Genes: WP_012810700.1

33. Acyl-phosphate:glycerol-3-phosphate acyltransferase (C16:1) (APG3PAT161)
   Glycerol 3-phosphate + Hexadecanoyl-phosphate (n-C16:1) -> 1-hexadec-9-enoyl-sn-glycerol 3-phosphate + H+ + Phosphate  (cytosol)
   Genes: WP_012811011.1

34. 1-hexadec-7-enoyl-sn-glycerol 3-phosphate O-acyltransferase (n-C16:1) (AGPAT161), EC 2.3.1.51
   1-hexadec-9-enoyl-sn-glycerol 3-phosphate + Cis-hexadec-9-enoyl-[acyl-carrier protein] (n-C16:1) -> Acyl carrier protein + 1,2-dihexadec-9-enoyl-sn-glycerol 3-phosphate  (cytosol)
   Genes: WP_012811015.1

35. CDP-diacylglycerol synthetase (n-C16:1) (DASYN161), EC 2.7.7.41
   CTP + H+ + 1,2-dihexadec-9-enoyl-sn-glycerol 3-phosphate -> CDP-1,2-dihexadec-9-enoylglycerol + Diphosphate  (cytosol)
   Genes: WP_012810767.1 or WP_012810777.1

36. Phosphatidylglycerol synthase (n-C16:1) (PGSA161), EC 2.7.8.5
   CDP-1,2-dihexadec-9-enoylglycerol + Glycerol 3-phosphate -> CMP + H+ + Phosphatidylglycerophosphate (dihexadec-9-enoyl, n-C16:1)  (cytosol)
   Genes: WP_012811960.1

37. Phosphatidylserine syntase (n-C16:1) (PSSA161), EC 2.7.8.8
   CDP-1,2-dihexadec-9-enoylglycerol + L-Serine -> CMP + H+ + Phosphatidylserine (dihexadec-9-enoyl, n-C16:1)  (cytosol)
   Genes: WP_012811951.1

38. Phosphatidylserine decarboxylase (n-C16:1) (PSD161), EC 4.1.1.65
   H+ + Phosphatidylserine (dihexadec-9-enoyl, n-C16:1) -> CO2 + Phosphatidylethanolamine (dihexadec-9enoyl, n-C16:1)  (cytosol)
   Genes: WP_012810693.1

39. Acyl-(acyl carrier protein):phosphate acyltransferase (C18:0) (ACPPAT180)
   H+ + Octadecanoyl-ACP (n-C18:0ACP) + Phosphate -> Acyl carrier protein + Octadecanoyl-phosphate (n-C18:0)  (cytosol)
   Genes: WP_012810700.1

40. Acyl-phosphate:glycerol-3-phosphate acyltransferase (C18:0) (APG3PAT180)
   Glycerol 3-phosphate + Octadecanoyl-phosphate (n-C18:0) -> 1-octadecanoyl-sn-glycerol 3-phosphate + H+ + Phosphate  (cytosol)
   Genes: WP_012811011.1

41. 1-octadecanoyl-sn-glycerol 3-phosphate O-acyltransferase (n-C18:0) (AGPAT180), EC 2.3.1.51
   1-octadecanoyl-sn-glycerol 3-phosphate + Octadecanoyl-ACP (n-C18:0ACP) -> Acyl carrier protein + 1,2-dioctadecanoyl-sn-glycerol 3-phosphate  (cytosol)
   Genes: WP_012811015.1

42. CDP-diacylglycerol synthetase (n-C18:0) (DASYN180), EC 2.7.7.41
   CTP + H+ + 1,2-dioctadecanoyl-sn-glycerol 3-phosphate -> CDP-1,2-dioctadecanoylglycerol + Diphosphate  (cytosol)
   Genes: WP_012810767.1 or WP_012810777.1

43. Phosphatidylglycerol synthase (n-C18:0) (PGSA180), EC 2.7.8.5
   CDP-1,2-dioctadecanoylglycerol + Glycerol 3-phosphate -> CMP + H+ + Phosphatidylglycerophosphate (dioctadecanoyl, n-C18:0)  (cytosol)
   Genes: WP_012811960.1

44. Phosphatidylserine syntase (n-C18:0) (PSSA180), EC 2.7.8.8
   CDP-1,2-dioctadecanoylglycerol + L-Serine -> CMP + H+ + Phosphatidylserine (dioctadecanoyl, n-C18:0)  (cytosol)
   Genes: WP_012811951.1

45. Phosphatidylserine decarboxylase (n-C18:0) (PSD180), EC 4.1.1.65
   H+ + Phosphatidylserine (dioctadecanoyl, n-C18:0) -> CO2 + Phosphatidylethanolamine (dioctadecanoyl, n-C18:0)  (cytosol)
   Genes: WP_012810693.1

46. Acyl-(acyl carrier protein):phosphate acyltransferase (C18:1) (ACPPAT181)
   H+ + Cis-octadec-11-enoyl-[acyl-carrier protein] (n-C18:1) + Phosphate -> Acyl carrier protein + Octadecanoyl-phosphate (n-C18:1)  (cytosol)
   Genes: WP_012810700.1

47. Acyl-phosphate:glycerol-3-phosphate acyltransferase (C18:1) (APG3PAT181)
   Glycerol 3-phosphate + Octadecanoyl-phosphate (n-C18:1) -> 1-octadec-11-enoyl-sn-glycerol 3-phosphate + H+ + Phosphate  (cytosol)
   Genes: WP_012811011.1

48. 1-octadec-7-enoyl-sn-glycerol 3-phosphate O-acyltransferase (n-C18:1) (AGPAT181), EC 2.3.1.51
   1-octadec-11-enoyl-sn-glycerol 3-phosphate + Cis-octadec-11-enoyl-[acyl-carrier protein] (n-C18:1) -> Acyl carrier protein + 1,2-dioctadec-11-enoyl-sn-glycerol 3-phosphate  (cytosol)
   Genes: WP_012811015.1

49. CDP-diacylglycerol synthetase (n-C18:1) (DASYN181), EC 2.7.7.41
   CTP + H+ + 1,2-dioctadec-11-enoyl-sn-glycerol 3-phosphate -> CDP-1,2-dioctadec-11-enoylglycerol + Diphosphate  (cytosol)
   Genes: WP_012810767.1 or WP_012810777.1

50. Phosphatidylglycerol synthase (n-C18:1) (PGSA181), EC 2.7.8.5
   CDP-1,2-dioctadec-11-enoylglycerol + Glycerol 3-phosphate -> CMP + H+ + Phosphatidylglycerophosphate (dioctadec-11-enoyl, n-C18:1)  (cytosol)
   Genes: WP_012811960.1

51. Phosphatidylserine syntase (n-C18:1) (PSSA181), EC 2.7.8.8
   CDP-1,2-dioctadec-11-enoylglycerol + L-Serine -> CMP + H+ + Phosphatidylserine (dioctadec-11-enoyl, n-C18:1)  (cytosol)
   Genes: WP_012811951.1

52. Phosphatidylserine decarboxylase (n-C18:1) (PSD181), EC 4.1.1.65
   H+ + Phosphatidylserine (dioctadec-11-enoyl, n-C18:1) -> CO2 + Phosphatidylethanolamine (dioctadec-11-enoyl, n-C18:1)  (cytosol)
   Genes: WP_012810693.1

53. Diacylglycerol kinase (n-C12:0) (DAGK120)
   1,2-Diacyl-sn-glycerol (didodecanoyl, n-C12:0) + ATP -> ADP + H+ + 1,2-didodecanoyl-sn-glycerol 3-phosphate  (cytosol)
   Genes: WP_012811268.1

54. Diacylglycerol kinase (n-C14:0) (DAGK140)
   1,2-Diacyl-sn-glycerol (ditetradecanoyl, n-C14:0) + ATP -> ADP + H+ + 1,2-ditetradecanoyl-sn-glycerol 3-phosphate  (cytosol)
   Genes: WP_012811268.1

55. Diacylglycerol kinase (n-C16:1) (DAGK161)
   1,2-Diacyl-sn-glycerol (dihexadec-9-enoyl, n-C16:1) + ATP -> ADP + H+ + 1,2-dihexadec-9-enoyl-sn-glycerol 3-phosphate  (cytosol)
   Genes: WP_012811268.1

56. Diacylglycerol kinase (n-C18:0) (DAGK180)
   1,2-Diacyl-sn-glycerol (dioctadecanoyl, n-C18:0) + ATP -> ADP + H+ + 1,2-dioctadecanoyl-sn-glycerol 3-phosphate  (cytosol)
   Genes: WP_012811268.1

57. Diacylglycerol kinase (n-C18:1) (DAGK181)
   1,2-Diacyl-sn-glycerol (dioctadec-11-enoyl, n-C18:1) + ATP -> ADP + H+ + 1,2-dioctadec-11-enoyl-sn-glycerol 3-phosphate  (cytosol)
   Genes: WP_012811268.1

58. Lysophospholipase L2 (2-acylglycerophosphoethanolamine, n-C12:0) (LPLIPAL2E120)
   2-Acyl-sn-glycero-3-phosphoethanolamine (n-C12:0) + H2O -> Dodecanoate (n-C12:0) + Sn-Glycero-3-phosphoethanolamine + H+  (cytosol)

59. 2-acyl-glycerophospho-ethanolamine acyltransferase (n-C12:0) (2AGPEAT120)
   2-Acyl-sn-glycero-3-phosphoethanolamine (n-C12:0) + ATP + Dodecanoate (n-C12:0) -> AMP + Phosphatidylethanolamine (didodecanoyl, n-C12:0) + Diphosphate  (cytosol)
   Genes: WP_012811699.1 or WP_012811733.1

60. 2-acyl-glycerophospho-glycerol acyltransferase (n-C12:0) (2AGPGAT120)
   2-Acyl-sn-glycero-3-phosphoglycerol (n-C12:0) + ATP + Dodecanoate (n-C12:0) -> AMP + Phosphatidylglycerol (didodecanoyl, n-C12:0) + Diphosphate  (cytosol)
   Genes: WP_012811699.1 or WP_012811733.1

61. Glycerophosphodiester phosphodiesterase (Glycerophosphoethanolamine) (GPDDA2), EC 3.1.4.46
   Sn-Glycero-3-phosphoethanolamine + H2O -> Ethanolamine + Glycerol 3-phosphate + H+  (cytosol)
   Genes: WP_012809531.1 or WP_012810415.1

62. Glycerol-3-phosphate acyltransferase (C12:0) (G3PAT120), EC 2.3.1.15
   Dodecanoyl-ACP (n-C12:0ACP) + Glycerol 3-phosphate -> 1-dodecanoyl-sn-glycerol 3-phosphate + Acyl carrier protein  (cytosol)
   Genes: WP_012810700.1

63. Glycerol-3-phosphate acyltransferase (C14:0) (G3PAT140), EC 2.3.1.15
   Glycerol 3-phosphate + Myristoyl-ACP (n-C14:0ACP) -> 1-tetradecanoyl-sn-glycerol 3-phosphate + Acyl carrier protein  (cytosol)
   Genes: WP_012810700.1

64. Glycerol-3-phosphate acyltransferase (C16:0) (G3PAT160), EC 2.3.1.15
   Glycerol 3-phosphate + Palmitoyl-ACP (n-C16:0ACP) -> 1-hexadecanoyl-sn-glycerol 3-phosphate + Acyl carrier protein  (cytosol)
   Genes: WP_012810700.1

65. Glycerol-3-phosphate acyltransferase (C16:1) (G3PAT161), EC 2.3.1.15
   Glycerol 3-phosphate + Cis-hexadec-9-enoyl-[acyl-carrier protein] (n-C16:1) -> 1-hexadec-9-enoyl-sn-glycerol 3-phosphate + Acyl carrier protein  (cytosol)
   Genes: WP_012810700.1

66. Glycerol-3-phosphate acyltransferase (C18:0) (G3PAT180), EC 2.3.1.15
   Glycerol 3-phosphate + Octadecanoyl-ACP (n-C18:0ACP) -> 1-octadecanoyl-sn-glycerol 3-phosphate + Acyl carrier protein  (cytosol)
   Genes: WP_012810700.1

67. Glycerol-3-phosphate acyltransferase (C18:1) (G3PAT181), EC 2.3.1.15
   Glycerol 3-phosphate + Cis-octadec-11-enoyl-[acyl-carrier protein] (n-C18:1) -> 1-octadec-11-enoyl-sn-glycerol 3-phosphate + Acyl carrier protein  (cytosol)
   Genes: WP_012810700.1

68. Glycerol-3-phosphate dehydrogenase (NAD) (G3PD1), EC 1.1.1.94
   Glycerol 3-phosphate + NAD+ <-> Dihydroxyacetone phosphate + H+ + NADH  (cytosol)
   Genes: WP_012811010.1

69. Glycerol 3 phosphate dehydrogenase  menaquinone 7 (G3PD4)
   Glycerol 3-phosphate + Menaquinone 7 -> Dihydroxyacetone phosphate + Menaquinol 7  (cytosol)
   Genes: WP_012809515.1

70. Lysophospholipase L2 (2-acylglycerophosphoethanolamine, n-C14:0) (LPLIPAL2E140)
   2-Acyl-sn-glycero-3-phosphoethanolamine (n-C14:0) + H2O -> Sn-Glycero-3-phosphoethanolamine + H+ + Tetradecanoate (n-C14:0)  (cytosol)

71. 2-acyl-glycerophospho-ethanolamine acyltransferase (n-C14:0) (2AGPEAT140)
   2-Acyl-sn-glycero-3-phosphoethanolamine (n-C14:0) + ATP + Tetradecanoate (n-C14:0) -> AMP + Phosphatidylethanolamine (ditetradecanoyl, n-C14:0) + Diphosphate  (cytosol)
   Genes: WP_012811699.1 or WP_012811733.1

72. 2-acyl-glycerophospho-glycerol acyltransferase (n-C14:0) (2AGPGAT140)
   2-Acyl-sn-glycero-3-phosphoglycerol (n-C14:0) + ATP + Tetradecanoate (n-C14:0) -> AMP + Phosphatidylglycerol (ditetradecanoyl, n-C14:0) + Diphosphate  (cytosol)
   Genes: WP_012811699.1 or WP_012811733.1

73. Lysophospholipase L2 (2-acylglycerophosphoethanolamine, n-C14:1) (LPLIPAL2E141)
   2-Acyl-sn-glycero-3-phosphoethanolamine (n-C14:1) + H2O -> Sn-Glycero-3-phosphoethanolamine + H+ + Tetradecenoate (n-C14:1)  (cytosol)

74. 2-acyl-glycerophospho-ethanolamine acyltransferase (n-C14:1) (2AGPEAT141)
   2-Acyl-sn-glycero-3-phosphoethanolamine (n-C14:1) + ATP + Tetradecenoate (n-C14:1) -> AMP + Phosphatidylethanolamine (ditetradec-7-enoyl, n-C14:1) + Diphosphate  (cytosol)
   Genes: WP_012811699.1 or WP_012811733.1

75. 2-acyl-glycerophospho-glycerol acyltransferase (n-C14:1) (2AGPGAT141)
   2-Acyl-sn-glycero-3-phosphoglycerol (n-C14:1) + ATP + Tetradecenoate (n-C14:1) -> AMP + Phosphatidylglycerol (ditetradec-7-enoyl, n-C14:1) + Diphosphate  (cytosol)
   Genes: WP_012811699.1 or WP_012811733.1

76. Lysophospholipase L2 (2-acylglycerophosphoethanolamine, n-C16:0) (LPLIPAL2E160), EC 3.1.1.5
   2-Acyl-sn-glycero-3-phosphoethanolamine (n-C16:0) + H2O -> Sn-Glycero-3-phosphoethanolamine + H+ + Hexadecanoate (n-C16:0)  (cytosol)
   Genes: WP_012811774.1

77. 2-acyl-glycerophospho-ethanolamine acyltransferase (n-C16:0) (2AGPEAT160), EC 2.3.1.40
   2-Acyl-sn-glycero-3-phosphoethanolamine (n-C16:0) + ATP + Hexadecanoate (n-C16:0) -> AMP + Phosphatidylethanolamine (dihexadecanoyl, n-C16:0) + Diphosphate  (cytosol)
   Genes: WP_012811699.1 or WP_012811733.1

78. 2-acyl-glycerophospho-glycerol acyltransferase (n-C16:0) (2AGPGAT160)
   2-Acyl-sn-glycero-3-phosphoglycerol (n-C16:0) + ATP + Hexadecanoate (n-C16:0) -> AMP + Phosphatidylglycerol (dihexadecanoyl, n-C16:0) + Diphosphate  (cytosol)
   Genes: WP_012811699.1 or WP_012811733.1

79. Lysophospholipase L2 (2-acylglycerophosphoethanolamine, n-C16:1) (LPLIPAL2E161)
   2-Acyl-sn-glycero-3-phosphoethanolamine (n-C16:1) + H2O -> Sn-Glycero-3-phosphoethanolamine + H+ + Hexadecenoate (n-C16:1)  (cytosol)

80. 2-acyl-glycerophospho-ethanolamine acyltransferase (n-C16:1) (2AGPEAT161)
   2-Acyl-sn-glycero-3-phosphoethanolamine (n-C16:1) + ATP + Hexadecenoate (n-C16:1) -> AMP + Phosphatidylethanolamine (dihexadec-9enoyl, n-C16:1) + Diphosphate  (cytosol)
   Genes: WP_012811699.1 or WP_012811733.1

81. 2-acyl-glycerophospho-glycerol acyltransferase (n-C16:1) (2AGPGAT161)
   2-Acyl-sn-glycero-3-phosphoglycerol (n-C16:1) + ATP + Hexadecenoate (n-C16:1) -> AMP + Phosphatidylglycerol (dihexadec-9-enoyl, n-C16:1) + Diphosphate  (cytosol)
   Genes: WP_012811699.1 or WP_012811733.1

82. Lysophospholipase L2 (2-acylglycerophosphoethanolamine, n-C18:0) (LPLIPAL2E180), EC 3.1.1.5
   2-Acyl-sn-glycero-3-phosphoethanolamine (n-C18:0) + H2O -> Sn-Glycero-3-phosphoethanolamine + H+ + Octadecanoate (n-C18:0)  (cytosol)
   Genes: WP_012811774.1

83. 2-acyl-glycerophospho-ethanolamine acyltransferase (n-C18:0) (2AGPEAT180), EC 2.3.1.40
   2-Acyl-sn-glycero-3-phosphoethanolamine (n-C18:0) + ATP + Octadecanoate (n-C18:0) -> AMP + Phosphatidylethanolamine (dioctadecanoyl, n-C18:0) + Diphosphate  (cytosol)
   Genes: WP_012811699.1 or WP_012811733.1

84. 2-acyl-glycerophospho-glycerol acyltransferase (n-C18:0) (2AGPGAT180)
   2-Acyl-sn-glycero-3-phosphoglycerol (n-C18:0) + ATP + Octadecanoate (n-C18:0) -> AMP + Phosphatidylglycerol (dioctadecanoyl, n-C18:0) + Diphosphate  (cytosol)
   Genes: WP_012811699.1 or WP_012811733.1

85. Lysophospholipase L2 (2-acylglycerophosphoethanolamine, n-C18:1) (LPLIPAL2E181)
   2-Acyl-sn-glycero-3-phosphoethanolamine (n-C18:1) + H2O -> Sn-Glycero-3-phosphoethanolamine + H+ + Octadecenoate (n-C18:1)  (cytosol)

86. 2-acyl-glycerophospho-ethanolamine acyltransferase (n-C18:1) (2AGPEAT181)
   2-Acyl-sn-glycero-3-phosphoethanolamine (n-C18:1) + ATP + Octadecenoate (n-C18:1) -> AMP + Phosphatidylethanolamine (dioctadec-11-enoyl, n-C18:1) + Diphosphate  (cytosol)
   Genes: WP_012811699.1 or WP_012811733.1

87. 2-acyl-glycerophospho-glycerol acyltransferase (n-C18:1) (2AGPGAT181)
   2-Acyl-sn-glycero-3-phosphoglycerol (n-C18:1) + ATP + Octadecenoate (n-C18:1) -> AMP + Phosphatidylglycerol (dioctadec-11-enoyl, n-C18:1) + Diphosphate  (cytosol)
   Genes: WP_012811699.1 or WP_012811733.1

88. Lysophospholipase L2 (2-acylglycerophosphoglycerol, n-C12:0) (LPLIPAL2G120)
   2-Acyl-sn-glycero-3-phosphoglycerol (n-C12:0) + H2O -> Dodecanoate (n-C12:0) + Glycerophosphoglycerol + H+  (cytosol)

89. Glycerophosphodiester phosphodiesterase (Glycerophosphoglycerol) (GPDDA4), EC 3.1.4.46
   Glycerophosphoglycerol + H2O -> Glycerol + Glycerol 3-phosphate + H+  (cytosol)
   Genes: WP_012809531.1 or WP_012810415.1

90. Lysophospholipase L2 (2-acylglycerophosphoglycerol, n-C14:0) (LPLIPAL2G140)
   2-Acyl-sn-glycero-3-phosphoglycerol (n-C14:0) + H2O -> Glycerophosphoglycerol + H+ + Tetradecanoate (n-C14:0)  (cytosol)

91. Lysophospholipase L2 (2-acylglycerophosphoglycerol, n-C14:1) (LPLIPAL2G141)
   2-Acyl-sn-glycero-3-phosphoglycerol (n-C14:1) + H2O -> Glycerophosphoglycerol + H+ + Tetradecenoate (n-C14:1)  (cytosol)

92. Lysophospholipase L2 (2-acylglycerophosphoglycerol, n-C16:0) (LPLIPAL2G160)
   2-Acyl-sn-glycero-3-phosphoglycerol (n-C16:0) + H2O -> Glycerophosphoglycerol + H+ + Hexadecanoate (n-C16:0)  (cytosol)

93. Lysophospholipase L2 (2-acylglycerophosphoglycerol, n-C16:1) (LPLIPAL2G161)
   2-Acyl-sn-glycero-3-phosphoglycerol (n-C16:1) + H2O -> Glycerophosphoglycerol + H+ + Hexadecenoate (n-C16:1)  (cytosol)

94. Lysophospholipase L2 (2-acylglycerophosphoglycerol, n-C18:0) (LPLIPAL2G180)
   2-Acyl-sn-glycero-3-phosphoglycerol (n-C18:0) + H2O -> Glycerophosphoglycerol + H+ + Octadecanoate (n-C18:0)  (cytosol)

95. Lysophospholipase L2 (2-acylglycerophosphoglycerol, n-C18:1) (LPLIPAL2G181)
   2-Acyl-sn-glycero-3-phosphoglycerol (n-C18:1) + H2O -> Glycerophosphoglycerol + H+ + Octadecenoate (n-C18:1)  (cytosol)

96. Phosphatidate phosphatase (periplasmic, n-C12:0) (PAPA120pp)
   H2O + 1,2-didodecanoyl-sn-glycerol 3-phosphate -> 1,2-Diacyl-sn-glycerol (didodecanoyl, n-C12:0) + Phosphate  (periplasm)

97. Phosphatidate phosphatase (periplasmic, n-C14:0) (PAPA140pp)
   H2O + 1,2-ditetradecanoyl-sn-glycerol 3-phosphate -> 1,2-Diacyl-sn-glycerol (ditetradecanoyl, n-C14:0) + Phosphate  (periplasm)

98. Phosphatidate phosphatase (periplasmic, n-C16:0) (PAPA160pp), EC 3.1.3.4
   H2O + 1,2-dihexadecanoyl-sn-glycerol 3-phosphate -> 1,2-Diacyl-sn-glycerol (dihexadecanoyl, n-C16:0) + Phosphate  (periplasm)

99. Phosphatidate phosphatase (periplasmic, n-C16:1) (PAPA161pp)
   H2O + 1,2-dihexadec-9-enoyl-sn-glycerol 3-phosphate -> 1,2-Diacyl-sn-glycerol (dihexadec-9-enoyl, n-C16:1) + Phosphate  (periplasm)

100. Phosphatidate phosphatase (periplasmic, n-C18:0) (PAPA180pp)
   H2O + 1,2-dioctadecanoyl-sn-glycerol 3-phosphate -> 1,2-Diacyl-sn-glycerol (dioctadecanoyl, n-C18:0) + Phosphate  (periplasm)

101. Phosphatidate phosphatase (periplasmic, n-C18:1) (PAPA181pp)
   H2O + 1,2-dioctadec-11-enoyl-sn-glycerol 3-phosphate -> 1,2-Diacyl-sn-glycerol (dioctadec-11-enoyl, n-C18:1) + Phosphate  (periplasm)

102. Phosphatidylglycerol phosphate phosphatase (periplasm, n-C14:0) (PGPP120pp), EC 3.1.3.27
   H2O + Phosphatidylglycerophosphate (didodecanoyl, n-C12:0) -> Phosphatidylglycerol (didodecanoyl, n-C12:0) + Phosphate  (periplasm)

103. Phospholipase A1 (phosphatidylglycerol, n-C12:0) (periplasm) (PLIPA1G120pp)
   H2O + Phosphatidylglycerol (didodecanoyl, n-C12:0) -> 2-Acyl-sn-glycero-3-phosphoglycerol (n-C12:0) + Dodecanoate (n-C12:0) + H+  (periplasm)

104. Phosphatidylglycerol phosphate phosphatase (periplasm, n-C14:0) (PGPP140pp)
   H2O + Phosphatidylglycerophosphate (ditetradecanoyl, n-C14:0) -> Phosphatidylglycerol (ditetradecanoyl, n-C14:0) + Phosphate  (periplasm)

105. Phospholipase A1 (phosphatidylglycerol, n-C14:0) (periplasm) (PLIPA1G140pp)
   H2O + Phosphatidylglycerol (ditetradecanoyl, n-C14:0) -> 2-Acyl-sn-glycero-3-phosphoglycerol (n-C14:0) + H+ + Tetradecanoate (n-C14:0)  (periplasm)

106. Phosphatidylglycerol phosphate phosphatase (periplasm, n-C14:1) (PGPP141pp)
   H2O + Phosphatidylglycerophosphate (ditetradec-7-enoyl, n-C14:1) -> Phosphatidylglycerol (ditetradec-7-enoyl, n-C14:1) + Phosphate  (periplasm)

107. Phospholipase A1 (phosphatidylglycerol, n-C14:1) (periplasm) (PLIPA1G141pp)
   H2O + Phosphatidylglycerol (ditetradec-7-enoyl, n-C14:1) -> 2-Acyl-sn-glycero-3-phosphoglycerol (n-C14:1) + H+ + Tetradecenoate (n-C14:1)  (periplasm)

108. Phosphatidylglycerol phosphate phosphatase (periplasm, n-C16:0) (PGPP160pp), EC 3.1.3.27
   H2O + Phosphatidylglycerophosphate (dihexadecanoyl, n-C16:0) -> Phosphatidylglycerol (dihexadecanoyl, n-C16:0) + Phosphate  (periplasm)

109. Phospholipase A1 (phosphatidylglycerol, n-C16:0) (periplasm) (PLIPA1G160pp)
   H2O + Phosphatidylglycerol (dihexadecanoyl, n-C16:0) -> 2-Acyl-sn-glycero-3-phosphoglycerol (n-C16:0) + H+ + Hexadecanoate (n-C16:0)  (periplasm)

110. Phosphatidylglycerol phosphate phosphatase (periplasm, n-C16:1) (PGPP161pp), EC 3.1.3.27
   H2O + Phosphatidylglycerophosphate (dihexadec-9-enoyl, n-C16:1) -> Phosphatidylglycerol (dihexadec-9-enoyl, n-C16:1) + Phosphate  (periplasm)

111. Phospholipase A1 (phosphatidylglycerol, n-C16:1) (periplasm) (PLIPA1G161pp)
   H2O + Phosphatidylglycerol (dihexadec-9-enoyl, n-C16:1) -> 2-Acyl-sn-glycero-3-phosphoglycerol (n-C16:1) + H+ + Hexadecenoate (n-C16:1)  (periplasm)

112. Phosphatidylglycerol phosphate phosphatase (periplasm, n-C18:0) (PGPP180pp), EC 3.1.3.27
   H2O + Phosphatidylglycerophosphate (dioctadecanoyl, n-C18:0) -> Phosphatidylglycerol (dioctadecanoyl, n-C18:0) + Phosphate  (periplasm)

113. Phospholipase A1 (phosphatidylglycerol, n-C18:0) (periplasm) (PLIPA1G180pp)
   H2O + Phosphatidylglycerol (dioctadecanoyl, n-C18:0) -> 2-Acyl-sn-glycero-3-phosphoglycerol (n-C18:0) + H+ + Octadecanoate (n-C18:0)  (periplasm)

114. Phosphatidylglycerol phosphate phosphatase (periplasm, n-C18:1) (PGPP181pp), EC 3.1.3.27
   H2O + Phosphatidylglycerophosphate (dioctadec-11-enoyl, n-C18:1) -> Phosphatidylglycerol (dioctadec-11-enoyl, n-C18:1) + Phosphate  (periplasm)

115. Phospholipase A1 (phosphatidylglycerol, n-C18:1) (periplasm) (PLIPA1G181pp)
   H2O + Phosphatidylglycerol (dioctadec-11-enoyl, n-C18:1) -> 2-Acyl-sn-glycero-3-phosphoglycerol (n-C18:1) + H+ + Octadecenoate (n-C18:1)  (periplasm)

116. Phospholipase A1 (phosphatidylethanolamine, n-C12:0) (periplasm) (PLIPA1E120pp)
   H2O + Phosphatidylethanolamine (didodecanoyl, n-C12:0) -> 2-Acyl-sn-glycero-3-phosphoethanolamine (n-C12:0) + Dodecanoate (n-C12:0) + H+  (periplasm)

117. Phospholipase A1 (phosphatidylethanolamine, n-C14:0) (periplasm) (PLIPA1E140pp)
   H2O + Phosphatidylethanolamine (ditetradecanoyl, n-C14:0) -> 2-Acyl-sn-glycero-3-phosphoethanolamine (n-C14:0) + H+ + Tetradecanoate (n-C14:0)  (periplasm)

118. Phospholipase A1 (phosphatidylethanolamine, n-C14:1) (periplasm) (PLIPA1E141pp)
   H2O + Phosphatidylethanolamine (ditetradec-7-enoyl, n-C14:1) -> 2-Acyl-sn-glycero-3-phosphoethanolamine (n-C14:1) + H+ + Tetradecenoate (n-C14:1)  (periplasm)

119. Phospholipase A1 (phosphatidylethanolamine, n-C16:0) (periplasm) (PLIPA1E160pp), EC 3.1.1.32
   H2O + Phosphatidylethanolamine (dihexadecanoyl, n-C16:0) -> 2-Acyl-sn-glycero-3-phosphoethanolamine (n-C16:0) + H+ + Hexadecanoate (n-C16:0)  (periplasm)

120. Phospholipase A1 (phosphatidylethanolamine, n-C16:1) (periplasm) (PLIPA1E161pp)
   H2O + Phosphatidylethanolamine (dihexadec-9enoyl, n-C16:1) -> 2-Acyl-sn-glycero-3-phosphoethanolamine (n-C16:1) + H+ + Hexadecenoate (n-C16:1)  (periplasm)

121. Phospholipase A1 (phosphatidylethanolamine, n-C18:0) (periplasm) (PLIPA1E180pp), EC 3.1.1.32
   H2O + Phosphatidylethanolamine (dioctadecanoyl, n-C18:0) -> 2-Acyl-sn-glycero-3-phosphoethanolamine (n-C18:0) + H+ + Octadecanoate (n-C18:0)  (periplasm)

122. Phospholipase A1 (phosphatidylethanolamine, n-C18:1) (periplasm) (PLIPA1E181pp)
   H2O + Phosphatidylethanolamine (dioctadec-11-enoyl, n-C18:1) -> 2-Acyl-sn-glycero-3-phosphoethanolamine (n-C18:1) + H+ + Octadecenoate (n-C18:1)  (periplasm)